XMP biosynthesis via salvage pathway in Cohnella zeiphila

Class: Purine metabolism. Proteins placed by automatic annotation (unreviewed entries).

Sub-pathway: XMP from xanthine
Step 1 of 1: xanthine phosphoribosyltransferase (EC 2.4.2.22). Genes: xpt (H7C18_00725, A0A7X0SIK4)
  XMP + diphosphate = xanthine + 5-phospho-alpha-D-ribose 1-diphosphate [RHEA:10800]
